Cell cycle organisation > mitosis and meiosis > sister chromatid separation > meiosis II spindle orientation
Dioscorea dumetorum, MapMan bin assignment (PLAZA 5.0)

Identifier: 13.3.4.6
Parent bin: Cell cycle organisation > mitosis and meiosis > sister chromatid separation
Child terms with annotated genes: Cell cycle organisation > mitosis and meiosis > sister chromatid separation > meiosis II spindle orientation > regulatory protein (JASON) (2)

Cell cycle organisation > mitosis and meiosis > sister chromatid separation > meiosis II spindle orientation > regulatory protein (JASON) (2):
DDU679G0010, DDU693G0121
